Organism: Devosia equisanguinis. Proteins placed by automatic annotation (unreviewed entries).

Sub-pathway: 2-amino-4-hydroxy-6-hydroxymethyl-7,8-dihydropteridine diphosphate from 7,8-dihydroneopterin triphosphate
Step 3 of 4: dihydroneopterin aldolase (EC 4.1.2.25). Genes: folB (DEVEQU_03544, A0A447IFX2)
  7,8-dihydroneopterin = 6-hydroxymethyl-7,8-dihydropterin + glycolaldehyde [RHEA:10540]

Sub-pathway: 7,8-dihydrofolate from 2-amino-4-hydroxy-6-hydroxymethyl-7,8-dihydropteridine diphosphate and 4-aminobenzoate
Step 1 of 2: dihydropteroate synthase (EC 2.5.1.15). Genes: folP (DEVEQU_03543, A0A3S5D3N4)
  (7,8-dihydropterin-6-yl)methyl diphosphate + 4-aminobenzoate = 7,8-dihydropteroate + diphosphate [RHEA:19949]
Step 2 of 2: tetrahydrofolate synthase (EC 6.3.2.17); dihydrofolate synthase (EC 6.3.2.12). Genes: fgs (DEVEQU_00278, A0A3S4CPU6)
  (6S)-5,6,7,8-tetrahydrofolyl-(gamma-L-Glu)(n) + L-glutamate + ATP = (6S)-5,6,7,8-tetrahydrofolyl-(gamma-L-Glu)(n+1) + ADP + phosphate + H(+) [RHEA:10580]
  7,8-dihydropteroate + L-glutamate + ATP = 7,8-dihydrofolate + ADP + phosphate + H(+) [RHEA:23584]
  (6R)-5,10-methylenetetrahydrofolyl-(gamma-L-Glu)(n) + L-glutamate + ATP = (6R)-5,10-methylenetetrahydrofolyl-(gamma-L-Glu)(n+1) + ADP + phosphate + H(+) [RHEA:51912]
  10-formyltetrahydrofolyl-(gamma-L-Glu)(n) + L-glutamate + ATP = 10-formyltetrahydrofolyl-(gamma-L-Glu)(n+1) + ADP + phosphate + H(+) [RHEA:51904]

Sub-pathway: 5,6,7,8-tetrahydrofolate from 7,8-dihydrofolate
Step 1 of 1: dihydrofolate reductase (EC 1.5.1.3). Genes: folA (DEVEQU_02946, A0A447IEB9)
  (6S)-5,6,7,8-tetrahydrofolate + NADP(+) = 7,8-dihydrofolate + NADPH + H(+) [RHEA:15009]

Not placed at a step:
Other members. Genes: folK (DEVEQU_03545, A0A447IFX4)

Pathway: tetrahydrofolate biosynthesis (cofactor biosynthesis) in Devosia equisanguinis.
